Organism: Lotus japonicus
Source: MapMan bin assignment (PLAZA 5.0)

Genes assigned to this bin (1):
- Lj4g0002865

MapMan bin: Solute transport > porins > outer membrane porin (OEP37)
Identifier: 24.4.5
Parent bin: Solute transport > porins
